L-phenylalanine degradation in Kribbella qitaiheensis

Class: Amino-acid degradation. Proteins placed by automatic annotation (unreviewed entries).

Other members. Genes: fahA (F1D05_28750, A0A7G6X4K6)
